Tetrahydrofolate biosynthesis in Chlorocebus sabaeus

Class: Cofactor biosynthesis. Proteins placed by automatic annotation (unreviewed entries).

Sub-pathway: 5,6,7,8-tetrahydrofolate from 7,8-dihydrofolate
Step 1 of 1: dihydrofolate reductase (EC 1.5.1.3). Genes: ENSCSAG00000015136.1 (A0A0D9RRI0)
  (6S)-5,6,7,8-tetrahydrofolate + NADP(+) = 7,8-dihydrofolate + NADPH + H(+) [RHEA:15009]
